Organism: Alloyangia pacifica. Proteins placed by automatic annotation (unreviewed entries).

Sub-pathway: N-formimidoyl-L-glutamate from L-histidine
Step 1 of 3: histidine ammonia-lyase (EC 4.3.1.3). Genes: hutH (SAMN04488050_10376, A0A1I6RGT7)
  L-histidine = trans-urocanate + NH4(+) [RHEA:21232]
Step 2 of 3: urocanate hydratase (EC 4.2.1.49). Genes: hutU (SAMN04488050_10374, A0A1I6RGK1)
  4-imidazolone-5-propanoate = trans-urocanate + H2O [RHEA:13101]
Step 3 of 3: imidazolonepropionase (EC 3.5.2.7). Genes: hutI (SAMN04488050_10377, A0A1I6RGV4)
  4-imidazolone-5-propanoate + H2O = N-formimidoyl-L-glutamate [RHEA:23660]

Pathway: L-histidine degradation into L-glutamate (amino-acid degradation) in Alloyangia pacifica.
